M569_06442 targets
Genlisea aurea, PlantRegMap

Method: promoter scan with the factor's binding motif, no further support

Genes with the motif in their promoter (604):
M569_06351, M569_01809, M569_03391, M569_05812, M569_14323, M569_16972, M569_08482, M569_15537, M569_01584, M569_05624, M569_08228, M569_05115, M569_04907, M569_01537, M569_03346, M569_05157, M569_12323, M569_03498, M569_06485, M569_10990, M569_07771, M569_07099, M569_15279, M569_03301, M569_16039,
M569_03774, M569_14406, M569_07862, M569_10516, M569_17367, M569_05682, M569_13818, M569_03159, M569_09753, M569_00140, M569_15092, M569_11117, M569_01656, M569_05430, M569_15248, M569_16665, M569_05052, M569_01603, M569_09999, M569_16748, M569_01142, M569_16050, M569_03257, M569_14420, M569_14765,
M569_12952, M569_11986, M569_08615, M569_07861, M569_01032, M569_01690, M569_03463, M569_04517, M569_14353, M569_10191, M569_11918, M569_16010, M569_14113, M569_14908, M569_10007, M569_15641, M569_06355, M569_14893, M569_11838, M569_13793, M569_06889, M569_09852, M569_03408, M569_08869, M569_17700,
M569_00089, M569_06254, M569_08660, M569_12575, M569_11005, M569_01548, M569_11580, M569_02133, M569_13176, M569_09507, M569_14307, M569_12424, M569_10315, M569_08575, M569_00348, M569_14026, M569_00611, M569_08463, M569_15785, M569_00285, M569_08062, M569_14063, M569_15457, M569_14555, M569_13857,
M569_13489, M569_10612, M569_15449, M569_03347, M569_16866, M569_12421, M569_15256, M569_01536, M569_10761, M569_15959, M569_07023, M569_09782, M569_03488, M569_16824, M569_14948, M569_06486, M569_06643, M569_07835, M569_01143, M569_03724, M569_02400, M569_01878, M569_16161, M569_08261, M569_07471,
M569_04997, M569_09376, M569_02477, M569_01838, M569_14936, M569_12378, M569_04146, M569_14882, M569_10271, M569_03952, M569_09623, M569_06939, M569_16918, M569_09207, M569_04359, M569_12381, M569_02513, M569_07057, M569_08326, M569_02205, M569_08729, M569_08551, M569_04124, M569_13956, M569_16066,
M569_14605, M569_08071, M569_01890, M569_13357, M569_12067, M569_10106, M569_10032, M569_06060, M569_07050, M569_03387, M569_12706, M569_02985, M569_17696, M569_10920, M569_06194, M569_09053, M569_02283, M569_03518, M569_01016, M569_05993, M569_17184, M569_11019, M569_00296, M569_14529, M569_05260,
M569_06708, M569_02862, M569_03124, M569_16151, M569_17485, M569_01009, M569_13703, M569_14479, M569_12274, M569_14717, M569_12223, M569_08549, M569_10088, M569_11347, M569_08859, M569_01021, M569_15801, M569_02776, M569_08117, M569_03710, M569_06385, M569_11579, M569_03784, M569_11433, M569_02314,
M569_00709, M569_12553, M569_10147, M569_11000, M569_07235, M569_14779, M569_00088, M569_11729, M569_05742, M569_13171, M569_08397, M569_02209, M569_04918, M569_03786, M569_16517, M569_15508, M569_09937, M569_06388, M569_08754, M569_12380, M569_15603, M569_11565, M569_06356, M569_15605, M569_15688,
M569_03142, M569_05441, M569_08334, M569_13029, M569_06882, M569_12313, M569_08060, M569_16794, M569_01440, M569_05692, M569_00582, M569_15548, M569_13541, M569_05880, M569_16839, M569_04127, M569_15811, M569_03393, M569_15690, M569_10408, M569_04298, M569_05193, M569_10379, M569_12260, M569_00757,
M569_12464, M569_08320, M569_05378, M569_00288, M569_14716, M569_06938, M569_02342, M569_04304, M569_04890, M569_00995, M569_06250, M569_12791, M569_12810, M569_13036, M569_03439, M569_14891, M569_09072, M569_03779, M569_10759, M569_09890, M569_05411, M569_02861, M569_02090, M569_08179, M569_03993,
M569_06294, M569_08078, M569_07107, M569_03203, M569_07710, M569_16856, M569_14953, M569_14530, M569_11827, M569_06122, M569_15661, M569_16061, M569_11691, M569_13084, M569_13391, M569_00398, M569_11409, M569_13699, M569_12666, M569_09421, M569_05288, M569_10899, M569_03134, M569_05439, M569_14940,
M569_02707, M569_07754, M569_02774, M569_03965, M569_11644, M569_12387, M569_14295, M569_08531, M569_01383, M569_08425, M569_03172, M569_00946, M569_05385, M569_01125, M569_07892, M569_17307, M569_10695, M569_11694, M569_11858, M569_06494, M569_06795, M569_13479, M569_04310, M569_04599, M569_13152,
M569_05275, M569_12237, M569_06123, M569_00848, M569_08040, M569_13807, M569_03719, M569_07561, M569_12707, M569_14531, M569_13834, M569_14899, M569_01461, M569_14689, M569_11112, M569_02979, M569_00810, M569_12326, M569_04665, M569_06873, M569_07809, M569_08867, M569_11370, M569_15556, M569_03410,
M569_08004, M569_01957, M569_06693, M569_11287, M569_07780, M569_06629, M569_05436, M569_03206, M569_06213, M569_06207, M569_00029, M569_05192, M569_13106, M569_09282, M569_17216, M569_12433, M569_07609, M569_05481, M569_02574, M569_16011, M569_05685, M569_00414, M569_04147, M569_06763, M569_03310,
M569_01586, M569_11175, M569_09941, M569_14482, M569_03254, M569_04253, M569_01366, M569_09876, M569_05702, M569_13754, M569_00061, M569_13880, M569_01093, M569_08073, M569_14639, M569_06329, M569_12233, M569_09579, M569_16460, M569_00456, M569_10150, M569_17642, M569_03404, M569_10860, M569_06022,
M569_13819, M569_09097, M569_02874, M569_12665, M569_14676, M569_14016, M569_14573, M569_01072, M569_06670, M569_02519, M569_06875, M569_09919, M569_15220, M569_02875, M569_04109, M569_00395, M569_02120, M569_12234, M569_00798, M569_03427, M569_11331, M569_09341, M569_15098, M569_06532, M569_13510,
M569_00382, M569_14033, M569_13725, M569_05274, M569_14928, M569_10786, M569_06328, M569_07262, M569_14324, M569_08800, M569_05021, M569_16519, M569_09856, M569_13252, M569_09554, M569_11324, M569_14036, M569_10269, M569_01834, M569_17004, M569_17259, M569_05905, M569_01710, M569_11507, M569_07679,
M569_13030, M569_00996, M569_14635, M569_17213, M569_05355, M569_08100, M569_04081, M569_17454, M569_06061, M569_04060, M569_01381, M569_14035, M569_03833, M569_07591, M569_00800, M569_09874, M569_09891, M569_10744, M569_04868, M569_09060, M569_16881, M569_10333, M569_01086, M569_06387, M569_17701,
M569_15587, M569_16102, M569_09806, M569_10498, M569_14075, M569_09214, M569_12860, M569_03243, M569_05693, M569_01022, M569_00974, M569_16044, M569_07569, M569_16556, M569_04188, M569_02175, M569_11692, M569_08030, M569_09290, M569_16664, M569_12990, M569_05637, M569_09540, M569_13104, M569_10001,
M569_08430, M569_15335, M569_13856, M569_05410, M569_08872, M569_10413, M569_13720, M569_09130, M569_15481, M569_16842, M569_05375, M569_13145, M569_05646, M569_15549, M569_12386, M569_00575, M569_04120, M569_11582, M569_08856, M569_00211, M569_10476, M569_09171, M569_07783, M569_06108, M569_14155,
M569_11300, M569_02789, M569_17638, M569_02514, M569_12552, M569_00411, M569_02771, M569_08409, M569_11865, M569_06961, M569_06214, M569_03445, M569_14838, M569_12291, M569_09483, M569_04628, M569_09612, M569_12031, M569_11093, M569_15159, M569_07522, M569_05286, M569_02113, M569_14638, M569_07298,
M569_16206, M569_12288, M569_02235, M569_17579, M569_02260, M569_15616, M569_14768, M569_10511, M569_12292, M569_08902, M569_01953, M569_13873, M569_03919, M569_13081, M569_15242, M569_08838, M569_16207, M569_09568, M569_07256, M569_10188, M569_15380, M569_08389, M569_01843, M569_05482, M569_04238,
M569_14102, M569_17428, M569_11369, M569_09158, M569_13225, M569_16330, M569_14251, M569_17179, M569_00179, M569_06525, M569_16515, M569_14575, M569_11745, M569_15170, M569_13957, M569_07310, M569_05049, M569_10354, M569_11629, M569_07811, M569_06848, M569_14949, M569_11690, M569_15828, M569_10775,
M569_08183, M569_14607, M569_00316, M569_09851
